Regulon: L484_010980 targets
Species: Morus notabilis
Database: PlantRegMap
Method: promoter motif matches that lie in conserved elements or pass the FunTFBS conservation filter

Targets with a functional binding site (FunTFBS) (6):
L484_013698, L484_020154, L484_022225, L484_004813, L484_021311, hypothetical

Targets with a motif in a conserved element (28):
L484_004326, L484_019773, L484_001161, L484_000790, L484_007711, L484_012413, L484_004436, L484_021951, L484_001037, L484_017762, L484_017132, L484_014581, L484_026454, L484_026576, L484_016933, L484_003174, L484_003279, L484_024761, L484_025703, L484_005270, L484_001121, L484_009762, L484_018642, L484_000845, L484_019699,
L484_022231, L484_015854, L484_020814
